Arginine and proline metabolism in Corynebacterium incognitum
Subsystem of 2754725.3 (emmamglass/ProbioticsAndWomensHealth), a genome-scale metabolic model of Corynebacterium incognitum. It holds 24 reactions and 23 genes.
The model file names no subsystems; reactions are grouped by the subsystem or pathway that their identifiers have in BiGG, VMH, KEGG or MetaCyc, so a group may be only a fragment of its pathway.
The model names genes by KEGG entries, such as sld:T261_0279. These are probably homologs, not this organism's own genes.

1. N4-Acetylaminobutanal:NAD+ oxidoreductase, EC 1.2.1.3
   N4-Acetylaminobutanal + H2O + NAD ⇌ 4-Acetamidobutanoate + NADH + 2 H+  (cytosol)
   Genes: sld:T261_0279 or bme:BMEII0141

2. 4-Aminobutyraldehyde:NAD+ oxidoreductase, EC 1.2.1.3
   4-Aminobutanal + H2O + NADP ⇌ GABA + NADPH + 2 H+  (cytosol)
   Genes: sld:T261_0279 or bme:BMEII0141

3. 1-pyrroline dehydrogenase, EC 1.2.1.-, 1.2.1.19, 1.2.1.3
   H2O + NAD + 4-Aminobutanal ⇌ NADH + 2 H+ + GABA  (cytosol)
   Genes: sld:T261_0279 or bme:BMEII0141

4. 4-Guanidinobutanamide amidohydrolase, EC 3.5.1.4
   4-Guanidinobutanamide + H2O → 4-Guanidinobutanoate + NH3  (cytosol)
   Genes: mvq:MYVA_1393 or csx:CSING_12525 or lagg:B0E33_10030

5. L-erythro-4-Hydroxyglutamate:NAD+ oxidoreductase, EC 1.5.1.12, 1.5.99.8
   4-Hydroxy-L-glutamate + NADH + 2 H+ ⇌ L-4-Hydroxyglutamatesemialdehyde + H2O + NAD  (cytosol)
   Genes: ccg:CCASEI_12960

6. Urea-1-carboxylate amidohydrolase, EC 3.5.1.54
   Allophanate + H2O + 3 H+ → 2 CO2 + 2 NH3  (cytosol)
   Genes: acb:A1S_1269

7. Creatinine iminohydrolase, EC 3.5.4.1, 3.5.4.21
   Creatinine + H2O + H+ ⇌ N-Methylhydantoin + NH3  (cytosol)
   Genes: sfa:Sfla_2548

8. 2-N-acetyl-L-ornithine:2-oxoglutarate 5-aminotransferase, EC 2.6.1.11
   2-Oxoglutarate + N-Acetylornithine ⇌ L-Glutamate + 2-Acetamido-5-oxopentanoate  (cytosol)
   Genes: cmd:B841_06415

9. Amino-Acid N-Acetyltransferase, EC 2.3.1.1
   Acetyl-CoA + L-Glutamate → CoA + H+ + N-Acetyl-L-glutamate  (cytosol)
   Genes: bsau:DWV08_06875 or cmd:B841_11445 or cii:CIMIT_05935 or afs:AFR_38750

10. ACETYLGLUTKIN-RXN, EC 2.7.2.8
   N-Acetyl-L-glutamate + ATP ⇌ n-acetylglutamyl-phosphate + ADP  (cytosol)
   Genes: chm:B842_06220

11. N-Acetyl-G-Glutamyl-Phosphate Reductase, Irreversible, Mitochondrial, EC 1.2.1.38
   NADPH + H+ + n-acetylglutamyl-phosphate ⇌ 2-Acetamido-5-oxopentanoate + NADP + Phosphate  (cytosol)
   Genes: cxe:FOB82_00065

12. 2-N-acetyl-L-ornithine:L-glutamate N-acetyltransferase, EC 2.3.1.35
   N-Acetylornithine + L-Glutamate ⇌ Ornithine + N-Acetyl-L-glutamate  (cytosol)
   Genes: cii:CIMIT_05935

13. Carbamoyl-phosphate:L-ornithine carbamoyltransferase, EC 2.1.3.3
   Ornithine + Carbamoylphosphate → Citrulline + Phosphate + H+  (cytosol)
   Genes: csx:CSING_07395

14. L-Ornithine Ammonia-Lyase (Cyclizing; L-Proline-Forming), EC 4.3.1.12
   Ornithine → L-Proline + NH3  (cytosol)
   Genes: car:cauri_1343 or ccj:UL81_05640

15. Proline Racemase, EC 5.1.1.4
   L-Proline → D-Proline  (cytosol)
   Genes: hdi:HDIA_0807

16. L-proline:NAD+ 2-oxidoreductase, EC 1.5.1.1
   NAD + L-Proline ⇌ 1-Pyrroline-2-carboxylate + NADH + H+  (cytosol)
   Genes: mfol:DXT68_01230

17. L-proline:NADP+ 2-oxidoreductase, EC 1.5.1.1, 1.5.1.21
   NADP + L-Proline ⇌ NADPH + H+ + 1-Pyrroline-2-carboxylate  (cytosol)
   Genes: mfol:DXT68_01230

18. 1-pyrroline-5-carboxylate reductase, EC 1.5.1.2
   NADP + L-Proline ⇌ NADPH + 2 H+ + 1-Pyrroline-5-carboxylate  (cytosol)
   Genes: cee:CENDO_01540

19. 1-pyrroline-5-carboxylate reductase, EC 1.5.1.2
   NAD + L-Proline ⇌ NADH + 2 H+ + 1-Pyrroline-5-carboxylate  (cytosol)
   Genes: cee:CENDO_01540

20. ATP-L-glutamate 5-phosphotransferase, EC 2.7.2.11
   ATP + L-Glutamate ⇌ L-Glutamyl 5-phosphate + ADP  (cytosol)
   Genes: cted:CTEST_09880

21. Glutamate-5-Semialdehyde Dehydrogenase, Glyoxysome, EC 1.2.1.41
   NADPH + H+ + L-Glutamyl 5-phosphate → L-Glutamate5-semialdehyde + NADP + Phosphate  (cytosol)
   Genes: cee:CENDO_08700

22. L-Glutamate 5-semialdehyde:NAD+ oxidoreductase, EC 1.2.1.88, 1.5.1.12
   H2O + NAD + L-Glutamate5-semialdehyde ⇌ NADH + L-Glutamate + 2 H+  (cytosol)
   Genes: ccg:CCASEI_12960

23. HPROa, EC 1.5.1.2
   trans-4-Hydroxy-L-proline + NAD ⇌ 3-Hydroxy-L-1-pyrroline-5-carboxylate + NADH + 2 H+  (cytosol)
   Genes: cee:CENDO_01540

24. L-hydroxyproline dehydrogenase (NADP), EC 1.5.1.2
   NADP + trans-4-Hydroxy-L-proline ⇌ NADPH + 2 H+ + 3-Hydroxy-L-1-pyrroline-5-carboxylate  (cytosol)
   Genes: cee:CENDO_01540